One subsystem of AGORA2 Moraxella bovoculi 22581, a genome-scale metabolic model of Moraxella bovoculi 22581, version 2.01: 3 reactions and 1 gene.
Reactions are grouped by the subsystem they have in other AGORA2 strains.

reaction | equation | compartment | EC | gene rule | PMID
Myo-Inositol 1-Phosphatase | Water + 1D-myo-inositol 1-phosphate(2-) => myo-inositol + hydrogenphosphate | cytoplasm | 3.1.3.25 | AAX06_RS08210 | -
Myo-Inositol 3-Phosphatase | Water + 1D-myo-inositol 3-phosphate(2-) => myo-inositol + hydrogenphosphate | cytoplasm | 3.1.3.25 | AAX06_RS08210 | -
Myo-Inositol 4-Phosphatase | Water + 1D-myo-inositol 4-phosphate(2-) => myo-inositol + hydrogenphosphate | cytoplasm | 3.1.3.25 | AAX06_RS08210 | -

Subsystem: Inositol phosphate metabolism